A KEGG organism pathway
Organism: Cronobacter malonaticus LMG 23826 (Prokaryotes > Bacteria > Enterobacteria > Cronobacter)
Projected from a reference pathway through KEGG orthologs, so not all of it need apply to this organism.

[Reactions]
Phenylpyruvate <=> L-Phenylalanine. L-Phenylalanine + 2-Oxoglutarate <=> Phenylpyruvate + L-Glutamate (R00694, EC 2.6.1.1, 2.6.1.57, 2.6.1.9). Catalysed by aspartate aminotransferase: AFK66_012600; histidinol-phosphate aminotransferase: AFK66_006990; aromatic-amino-acid transaminase: AFK66_002155.
D-Phenylalanine => Phenylpyruvate. D-Phenylalanine + H2O + Quinone <=> Phenylpyruvate + Ammonia + Hydroquinone (R01374, EC 1.4.5.1). Catalysed by D-amino-acid dehydrogenase: AFK66_008025.
L-Phenylalanine => N-Acetyl-L-phenylalanine. Acetyl-CoA + L-Phenylalanine <=> CoA + N-Acetyl-L-phenylalanine (R00693, EC 2.3.1.53). Catalysed by L-phenylalanine/L-methionine N-acetyltransferase: AFK66_001215.
L-Phenylalanine => 2-Phenylacetamide. L-Phenylalanine + Oxygen <=> 2-Phenylacetamide + CO2 (R00698, EC 1.11.1.21). Catalysed by catalase-peroxidase: AFK66_003110.

Name of this pathway: Phenylalanine metabolism - Cronobacter malonaticus LMG 23826
KEGG pathway cmj00360
Class: Metabolism > Amino acid metabolism
